EMBL GEMs Leptospirillum ferriphilum ML 04: Valine, leucine, and isoleucine metabolism
Organism: Leptospirillum ferriphilum ML 04
14 reactions and 12 genes.
The model file names no subsystems; reactions are grouped by the subsystem or pathway that their identifiers have in BiGG, VMH, KEGG or MetaCyc, so a group may be only a fragment of its pathway.

reaction | equation | compartment | EC | gene rule | PMID
ACHBS: 2-aceto-2-hydroxybutanoate synthase | 2-Oxobutanoate + H+ + Pyruvate => (S)-2-Aceto-2-hydroxybutanoate + CO2 | cytosol | 2.2.1.6 | WP_014962227.1 and WP_014962228.1 | -
KARA2: Ketol-acid reductoisomerase (2-Acetolactate) | (S)-2-Aceto-2-hydroxybutanoate + H+ + NADPH <=> (R)-2,3-Dihydroxy-3-methylpentanoate + NADP+ | cytosol | 1.1.1.86 | WP_014962226.1 | -
DHAD2: Dihydroxy-acid dehydratase (2,3-dihydroxy-3-methylpentanoate) | (R)-2,3-Dihydroxy-3-methylpentanoate => (S)-3-Methyl-2-oxopentanoate + H2O | cytosol | 4.2.1.9 | WP_014961520.1 or WP_023525367.1 | -
ILETA: Isoleucine transaminase | 2-Oxoglutarate + L-Isoleucine <=> (S)-3-Methyl-2-oxopentanoate + L-Glutamate | cytosol | 2.6.1.42 | WP_041772025.1 | -
LEUTAi: Leucine transaminase (irreversible) | 4-Methyl-2-oxopentanoate + L-Glutamate => 2-Oxoglutarate + L-Leucine | cytosol | 2.6.1.67 | WP_041772025.1 | -
VALTA: Valine transaminase | 2-Oxoglutarate + L-Valine <=> 3-Methyl-2-oxobutanoate + L-Glutamate | cytosol | 2.6.1.6 | WP_041772025.1 | -
IPPS: 2-isopropylmalate synthase | 3-Methyl-2-oxobutanoate + Acetyl-CoA + H2O => 3-Carboxy-3-hydroxy-4-methylpentanoate + CoA + H+ | cytosol | 2.3.3.13 | WP_014959812.1 or WP_014961026.1 or WP_014962223.1 | -
IPPMIb: 2-isopropylmalate hydratase | 2-Isopropylmaleate + H2O <=> 3-Carboxy-3-hydroxy-4-methylpentanoate | cytosol | 4.2.1.33 | WP_014960467.1 or (WP_014960466.1 and WP_014960467.1) | -
ACLS: Acetolactate synthase | H+ + 2 Pyruvate => (S)-2-Acetolactate + CO2 | cytosol | 2.2.1.6 | WP_014962227.1 and WP_014962228.1 | -
KARA1: Ketol-acid reductoisomerase (2,3-dihydroxy-3-methylbutanoate) | (R)-2,3-Dihydroxy-3-methylbutanoate + NADP+ <=> (S)-2-Acetolactate + H+ + NADPH | cytosol | 1.1.1.86 | WP_014962226.1 | -
DHAD1: Dihydroxy-acid dehydratase (2,3-dihydroxy-3-methylbutanoate) | (R)-2,3-Dihydroxy-3-methylbutanoate => 3-Methyl-2-oxobutanoate + H2O | cytosol | 4.2.1.9 | WP_014961520.1 or WP_023525367.1 | -
IPMD: 3-isopropylmalate dehydrogenase | 3-Carboxy-2-hydroxy-4-methylpentanoate + NAD+ => 3-Carboxy-4-methyl-2-oxopentanoate + H+ + NADH | cytosol | 1.1.1.85 | WP_014962222.1 | -
OMCDC: 2-Oxo-4-methyl-3-carboxypentanoate decarboxylation | 3-Carboxy-4-methyl-2-oxopentanoate + H+ => 4-Methyl-2-oxopentanoate + CO2 | cytosol | 1.1.1.85 | none (spontaneous) | -
IPPMIa: 3-isopropylmalate dehydratase | 3-Carboxy-2-hydroxy-4-methylpentanoate <=> 2-Isopropylmaleate + H2O | cytosol | 4.2.1.33 | WP_014960467.1 or (WP_014960466.1 and WP_014960467.1) | -